Organism: Weizmannia acidilactici. Proteins placed by automatic annotation (unreviewed entries).

Other members. Genes: BpJC7_19590 (A0A5J4J6V8), mvk (BpJC7_19570, A0A5J4JNS9)

Pathway: isopentenyl diphosphate biosynthesis via mevalonate pathway (isoprenoid biosynthesis) in Weizmannia acidilactici.
